# C1ql1
Organism: Rattus norvegicus (translated from human by orthology)
Identifier: D3ZEN8

Regulation collected from pathway and interaction resources:
- E2f4 regulates transcription of C1ql1 [HTRIdb; PMID 17531812]
- Binding partners, no direction known: A0A0G2K331 [KEGG]